L-proline biosynthesis in Weissella coleopterorum

Class: Amino-acid biosynthesis. Proteins placed by automatic annotation (unreviewed entries).

Sub-pathway: L-proline from L-glutamate 5-semialdehyde
Step 1 of 1: pyrroline-5-carboxylate reductase (EC 1.5.1.2). Genes: proC (G7084_02510, A0A6G8AZA8)
  L-proline + NAD(+) = (S)-1-pyrroline-5-carboxylate + NADH + 2 H(+) [RHEA:14105]
  L-proline + NADP(+) = (S)-1-pyrroline-5-carboxylate + NADPH + 2 H(+) [RHEA:14109]
